MapMan bin: Cytoskeleton > microfilament network > actin polymerisation > Arp2/3 actin polymerization initiation complex
Species: Ostreococcus lucimarinus
Database: MapMan bin assignment (Mercator4 X4, Ensembl Plants 39)
Identifier: 20.2.2.1
Parent bin: Cytoskeleton > microfilament network > actin polymerisation
Child terms with annotated genes: Cytoskeleton > microfilament network > actin polymerisation > Arp2/3 actin polymerization initiation complex > Arp2 component (1); Cytoskeleton > microfilament network > actin polymerisation > Arp2/3 actin polymerization initiation complex > Arp3 component (1); Cytoskeleton > microfilament network > actin polymerisation > Arp2/3 actin polymerization initiation complex > ArpC2 component (1); Cytoskeleton > microfilament network > actin polymerisation > Arp2/3 actin polymerization initiation complex > ArpC4 component (1)

Cytoskeleton > microfilament network > actin polymerisation > Arp2/3 actin polymerization initiation complex > Arp2 component (1):
- ARP3504 (hypothetical protein)

Cytoskeleton > microfilament network > actin polymerisation > Arp2/3 actin polymerization initiation complex > Arp3 component (1):
ARP3501

Cytoskeleton > microfilament network > actin polymerisation > Arp2/3 actin polymerization initiation complex > ArpC2 component (1):
OSTLU_8144

Cytoskeleton > microfilament network > actin polymerisation > Arp2/3 actin polymerization initiation complex > ArpC4 component (1):
- OSTLU_86040 (predicted protein)
